Chronic myeloid leukemia - Herpailurus yagouaroundi (jaguarundi)
KEGG pathway pyu05220
Organism: Herpailurus yagouaroundi (jaguarundi) (Eukaryotes > Animals > Mammals > Carnivora)
Derived from the reference map by orthology, which does not show that the pathway is active here.
Class: Human Diseases > Cancer: specific types

[Interactions and regulation (reference wiring, genes placed by orthology)]
* ABL1/BCR activates GRB2 and STAT5B/121045023 [STAT5A].
* ABL1/BCR activates the complex of CRK/CRKL + CBL and SHC1 group (SHC1, SHC2, SHC3, SHC4) by phosphorylation.
* ABL1/BCR acts indirectly on MYC.
* The complex of CRK/CRKL + CBL activates PIK3CD group (PIK3CD, PIK3CB, PIK3CA, PIK3R2, PIK3R1, PIK3R3).
* PIK3CD group is linked to AKT2/AKT3/AKT1 via Phosphatidylinositol-3,4,5-trisphosphate.
* AKT2/AKT3/AKT1 activates CHUK/IKBKB/IKBKG and MDM2 by phosphorylation.
* AKT2/AKT3/AKT1 inhibits BAD and CDKN1B by phosphorylation.
* BAD inhibits BCL2L1.
* CHUK/IKBKB/IKBKG phosphorylates NFKBIA.
* MDM2 inhibits TP53.
* GRB2 activates GAB2 and SOS2/SOS1.
* GAB2 activates PIK3CD group and PTPN11/121018849 [PTPN11].
* SOS2/SOS1 activates HRAS/KRAS/NRAS.
* HRAS/KRAS/NRAS activates BRAF/RAF1/ARAF.
* BRAF/RAF1/ARAF activates MAP2K1/MAP2K2 by phosphorylation.
* MAP2K1/MAP2K2 activates MAPK3/MAPK1 by phosphorylation.
* STAT5B/121045023 [STAT5A] induces expression of BCL2L1.
* NFKB1/RELA dissociates from NFKBIA.
* 121034522 [CDKN2A] has lost its interaction with MDM2.
* TP53 induces expression of CDKN1A.
* CDKN1A inhibits the complex of CDK4/CDK6 + CCND1.
* The complex of CDK4/CDK6 + CCND1 phosphorylates RB1.
* 121034522 [CDKN2A] has lost its interaction with the complex of CDK4/CDK6 + CCND1.
* TP53 has lost its interaction with CDKN1A, GADD45G/GADD45B/GADD45A, BAX, BAK1, DDB2 and POLK.
* E2F1/E2F2/E2F3 dissociates from RB1.
* TGFB1/TGFB2/TGFB3 activates the complex of TGFBR2 + TGFBR1.
* The complex of TGFBR2 + TGFBR1 activates SMAD3 by phosphorylation.
* SMAD4 binds SMAD3.
* MECOM activates the complex of HDAC1/HDAC2 + CTBP2.
* MECOM/RUNX1 activates the complex of HDAC1/HDAC2 + CTBP2.

[Genes]
* PIK3CD (121020585): phosphatidylinositol 4,5-bisphosphate 3-kinase catalytic subunit delta isoform isoform X1 [K00922; EC 2.7.1.153]
* PIK3CB (121033733): phosphatidylinositol 4,5-bisphosphate 3-kinase catalytic subunit beta isoform [K00922; EC 2.7.1.153]
* PIK3CA (121034018): phosphatidylinositol 4,5-bisphosphate 3-kinase catalytic subunit alpha isoform [K00922; EC 2.7.1.153]
* CDK4 (121040857): cyclin-dependent kinase 4 isoform X1 [K02089; EC 2.7.11.22]
* CDK6 (121028738): cyclin-dependent kinase 6 [K02091; EC 2.7.11.22]
* BAD (121023947): bcl2-associated agonist of cell death [K02158]
* BAX (121018751): apoptosis regulator BAX isoform X1 [K02159]
* NFKB1 (121031875): nuclear factor NF-kappa-B p105 subunit isoform X1 [K02580]
* PIK3R2 (121011002): phosphatidylinositol 3-kinase regulatory subunit beta [K02649]
* PIK3R1 (121014969): phosphatidylinositol 3-kinase regulatory subunit alpha isoform X1 [K02649]
* PIK3R3 (121027050): phosphatidylinositol 3-kinase regulatory subunit gamma [K02649]
* HRAS (121022826): GTPase HRas isoform X1 [K02833]
* SOS2 (121031737): son of sevenless homolog 2 isoform X1 [K03099]
* SOS1 (121044367): son of sevenless homolog 1 isoform X1 [K03099]
* POLK (121014378): DNA polymerase kappa isoform X1 [K03511; EC 2.7.7.7]
* GRB2 (121017912): growth factor receptor-bound protein 2 [K04364]
* BRAF (121028241): serine/threonine-protein kinase B-raf isoform X1 [K04365; EC 2.7.11.1]
* RAF1 (121041241): RAF proto-oncogene serine/threonine-protein kinase isoform X1 [K04366; EC 2.7.11.1]
* MAP2K1 (121041863): dual specificity mitogen-activated protein kinase kinase 1 isoform X1 [K04368; EC 2.7.12.2]
* MAP2K2 (121021465): dual specificity mitogen-activated protein kinase kinase 2 isoform X1 [K04369; EC 2.7.12.2]
* MAPK3 (121022226): mitogen-activated protein kinase 3 [K04371; EC 2.7.11.24]
* MAPK1 (121023018): mitogen-activated protein kinase 1 [K04371; EC 2.7.11.24]
* MYC (121042977): myc proto-oncogene protein [K04377]
* TGFBR2 (121033562): TGF-beta receptor type-2 isoform X1 [K04388; EC 2.7.11.30]
* GADD45G (121013741): growth arrest and DNA damage-inducible protein GADD45 gamma [K04402]
* GADD45B (121021432): growth arrest and DNA damage-inducible protein GADD45 beta [K04402]
* GADD45A (121027286): growth arrest and DNA damage-inducible protein GADD45 alpha [K04402]
* CRK (121017297): adapter molecule crk isoform X1 [K04438]
* CRKL (121023034): crk-like protein [K04438]
* TP53 (121015982): cellular tumor antigen p53 [K04451]
* AKT2 (121011444): RAC-beta serine/threonine-protein kinase isoform X1 [K04456; EC 2.7.11.1]
* AKT3 (121015111): RAC-gamma serine/threonine-protein kinase isoform X1 [K04456; EC 2.7.11.1]
* AKT1 (121032358): RAC-alpha serine/threonine-protein kinase isoform X1 [K04456; EC 2.7.11.1]
* MECOM (121033966): histone-lysine N-methyltransferase MECOM isoform X1 [K04462; EC 2.1.1.367]
* CHUK (121037105): inhibitor of nuclear factor kappa-B kinase subunit alpha isoform X1 [K04467; EC 2.7.11.10]
* CTBP2 (121037358): C-terminal-binding protein 2 isoform X1 [K04496; EC 1.1.1.428]
* SMAD4 (121032920): mothers against decapentaplegic homolog 4 isoform X1 [K04501]
* CCND1 (121023852): G1/S-specific cyclin-D1 isoform X1 [K04503]
* BCL2L1 (121012341): bcl-2-like protein 1 [K04570]
* TGFBR1 (121034732): TGF-beta receptor type-1 isoform X1 [K04674; EC 2.7.11.30]
* CBL (121035512): E3 ubiquitin-protein ligase CBL isoform X1 [K04707; EC 2.3.2.27]
* NFKBIA (121031656): NF-kappa-B inhibitor alpha [K04734]
* RELA (121023959): transcription factor p65 [K04735]
* HDAC1 (121025405): histone deacetylase 1 isoform X1 [K06067; EC 3.5.1.98]
* HDAC2 (121029931): histone deacetylase 2 isoform X1 [K06067; EC 3.5.1.98]
* SHC1 (121015654): SHC-transforming protein 1 isoform X1 [K06279]
* RB1 (121012950): retinoblastoma-associated protein isoform X1 [K06618]
* ABL1 (121035113): tyrosine-protein kinase ABL1 [K06619; EC 2.7.10.2]
* E2F3 (121020536): transcription factor E2F3 [K06620]
* 121034522: cyclin-dependent kinase inhibitor 2A [K06621]
* CDKN1B (121038909): cyclin-dependent kinase inhibitor 1B [K06624]
* CDKN1A (121029363): cyclin-dependent kinase inhibitor 1 [K06625]
* MDM2 (121040772): E3 ubiquitin-protein ligase Mdm2 isoform X1 [K06643; EC 2.3.2.27]
* IKBKB (121012848): inhibitor of nuclear factor kappa-B kinase subunit beta isoform X1 [K07209; EC 2.7.11.10]
* IKBKG (121025049): NF-kappa-B essential modulator isoform X1 [K07210]
* PTPN11 (121010320): tyrosine-protein phosphatase non-receptor type 11 isoform X1 [K07293; EC 3.1.3.48]
* 121018849: tyrosine-protein phosphatase non-receptor type 11 [K07293; EC 3.1.3.48]
* KRAS (121038809): GTPase KRas isoform X1 [K07827]
* NRAS (121027738): GTPase NRas [K07828]
* GAB2 (121039345): GRB2-associated-binding protein 2 isoform X1 [K08091]
* RUNX1 (121036458): runt-related transcription factor 1 [K08367]
* ARAF (121026094): serine/threonine-protein kinase A-Raf [K08845; EC 2.7.11.1]
* BCR (121010147): breakpoint cluster region protein isoform X1 [K08878; EC 2.7.11.1]
* E2F2 (121023030): transcription factor E2F2 [K09389]
* DDB2 (121043455): DNA damage-binding protein 2 isoform X1 [K10140]
* 121045023: signal transducer and activator of transcription 5A [K11223]
* STAT5B (121045021): LOW QUALITY PROTEIN: signal transducer and activator of transcription 5B [K11224]
* TGFB1 (121018482): transforming growth factor beta-1 proprotein isoform X1 [K13375]
* TGFB2 (121020862): transforming growth factor beta-2 proprotein isoform X1 [K13376]
* TGFB3 (121032078): transforming growth factor beta-3 proprotein isoform X1 [K13377]
* BAK1 (121029294): bcl-2 homologous antagonist/killer [K14021]
* SHC2 (121021890): SHC-transforming protein 2 [K17447]
* SHC3 (121013551): SHC-transforming protein 3 [K17448]
* SHC4 (121041673): SHC-transforming protein 4 [K17449]
* E2F1 (121012039): transcription factor E2F1 [K17454]
* SMAD3 (121041878): mothers against decapentaplegic homolog 3 isoform X1 [K23605]
